One subsystem of AGORA2 Coprococcus eutactus ERR1022301, a genome-scale metabolic model of Coprococcus eutactus ERR1022301, version 2.01: 8 reactions and 9 genes.

reaction | equation | compartment | EC | gene rule | PMID
Phosphoribosylpyrophosphate Synthetase | ATP + alpha-D-Ribose 5-phosphate ⇌ AMP + H+ + 5-Phospho-alpha-D-ribose 1-diphosphate | cytosol | 2.7.6.1 | ERR1022301.contigs.RAST.CDS.745 | -
Ribose-5-Phosphate Isomerase | alpha-D-Ribose 5-phosphate ⇌ D-ribulose 5-phosphate(2-) | cytosol | 5.3.1.6 | ERR1022301.contigs.RAST.CDS.2184 | -
Ribulose 5-Phosphate 3-Epimerase | D-ribulose 5-phosphate(2-) ⇌ D-xylulose 5-phosphate(2-) | cytosol | 5.1.3.1 | ERR1022301.contigs.RAST.CDS.2451 | -
Transketolase | alpha-D-Ribose 5-phosphate + D-xylulose 5-phosphate(2-) ⇌ Glyceraldehyde 3-phosphate + Sedoheptulose 7-phosphate | cytosol | 2.2.1.1 | ERR1022301.contigs.RAST.CDS.1860 or ERR1022301.contigs.RAST.CDS.1859 | -
Transaldolase | Glyceraldehyde 3-phosphate + Sedoheptulose 7-phosphate ⇌ D-Erythrose 4-phosphate + D-Fructose 6-phosphate | cytosol | 2.2.1.2 | - | -
Sedoheptulose 1,7-bisphosphate D-glyceraldehyde-3-phosphate-lyase | Sedoheptulose 1,7-bisphosphate ⇌ Dihydroxyacetone phosphate + D-Erythrose 4-phosphate | cytosol | 4.1.2.13 | ERR1022301.contigs.RAST.CDS.2010 | -
Transketolase | D-Erythrose 4-phosphate + D-xylulose 5-phosphate(2-) ⇌ D-Fructose 6-phosphate + Glyceraldehyde 3-phosphate | cytosol | 2.2.1.1 | ERR1022301.contigs.RAST.CDS.1860 or ERR1022301.contigs.RAST.CDS.1859 | -
ATPSedoheptulose 7-phosphate 1-phosphotransferase | ATP + Sedoheptulose 7-phosphate → ADP + H+ + Sedoheptulose 1,7-bisphosphate | cytosol | 2.7.1.11 | ERR1022301.contigs.RAST.CDS.2306 or ERR1022301.contigs.RAST.CDS.2175 or ERR1022301.contigs.RAST.CDS.1701 | -

Subsystem: Pentose phosphate pathway